Pathway: Glutathione metabolism - Streptomyces spongiicola
KEGG pathway sspo00480
Organism: Streptomyces spongiicola (Prokaryotes > Bacteria > Actinomycetota > Streptomyces)
Genes are placed on KEGG's reference pathway by orthology. The organism may not use every step.
Class: Metabolism > Metabolism of other amino acids

## Reactions
L-Glutamate => gamma-L-Glutamyl-L-cysteine. ATP + L-Glutamate + L-Cysteine <=> ADP + Orthophosphate + gamma-L-Glutamyl-L-cysteine (R00894, EC 6.3.2.2). Catalysed by glutamate---cysteine ligase: egtA (DDQ41_29470).
5-Oxoproline => L-Glutamate. ATP + 5-Oxoproline + 2 H2O <=> ADP + Orthophosphate + L-Glutamate (R00251, EC 3.5.2.9). Catalysed by 5-oxoprolinase (ATP-hydrolysing): DDQ41_11135.
Glutathione => Glutathione disulfide. Hydrogen peroxide + 2 Glutathione <=> Glutathione disulfide + 2 H2O (R00274, EC 1.11.1.9). Catalysed by glutathione peroxidase: DDQ41_10475.
Glutathione => Cys-Gly + L-Glutamate. Glutathione + H2O <=> Cys-Gly + L-Glutamate (R00494, EC 3.4.19.13). Catalysed by gamma-glutamyltranspeptidase / glutathione hydrolase: ggt (DDQ41_23530).
Cys-Gly => Glycine + L-Cysteine. Cys-Gly + H2O <=> L-Cysteine + Glycine (R00899, EC 3.4.11.1, 3.4.11.2). Catalysed by leucyl aminopeptidase: DDQ41_03585; aminopeptidase N: pepN (DDQ41_02640), pepN (DDQ41_06835), pepN (DDQ41_06855).
Glutathione + L-Amino acid => (5-L-Glutamyl)-L-amino acid + Cys-Gly. Glutathione + L-Amino acid <=> Cys-Gly + (5-L-Glutamyl)-L-amino acid (R01262, EC 2.3.2.2). Catalysed by gamma-glutamyltranspeptidase / glutathione hydrolase: ggt.
R-S-Glutathione => R-S-Cysteinylglycine + L-Glutamate. R-S-Glutathione + H2O <=> R-S-Cysteinylglycine + L-Glutamate (R03916, EC 2.3.2.2). Catalysed by gamma-glutamyltranspeptidase / glutathione hydrolase: ggt.
R-S-Cysteinylglycine => S-Substituted L-cysteine + Glycine. R-S-Cysteinylglycine + H2O <=> S-Substituted L-cysteine + Glycine (R04951, EC 3.4.11.1, 3.4.11.2). Catalysed by leucyl aminopeptidase: DDQ41_03585; aminopeptidase N: pepN.
NADP+ => NADPH. Isocitrate + NADP+ <=> 2-Oxoglutarate + CO2 + NADPH + H+ (R00267, EC 1.1.1.42). Catalysed by isocitrate dehydrogenase: DDQ41_09850.
NADP+ => NADPH. 6-Phospho-D-gluconate + NADP+ <=> D-Ribulose 5-phosphate + CO2 + NADPH + H+ (R01528, EC 1.1.1.44). Catalysed by 6-phosphogluconate dehydrogenase: gnd (DDQ41_15825), gnd (DDQ41_26300), DDQ41_29235.
NADP+ => NADPH. beta-D-Glucose 6-phosphate + NADP+ <=> D-Glucono-1,5-lactone 6-phosphate + NADPH + H+ (R02736, EC 1.1.1.363, 1.1.1.49). Catalysed by glucose-6-phosphate 1-dehydrogenase: DDQ41_02295, zwf (DDQ41_26305).
Putrescine => Spermidine. S-Adenosylmethioninamine + Putrescine <=> 5'-Methylthioadenosine + Spermidine (R01920, EC 2.5.1.16). Catalysed by spermidine synthase: DDQ41_17035.
Cadaverine => Aminopropylcadaverine. S-Adenosylmethioninamine + Cadaverine <=> 5'-Methylthioadenosine + Aminopropylcadaverine (R08359, EC 2.5.1.16). Catalysed by spermidine synthase: DDQ41_17035.

## Compounds on the reference map, across all species
NADPH; NADP+; Acetyl-CoA; L-Glutamate; Glycine; Glutathione; Ascorbate; L-Ornithine; L-Cysteine; Glutathione disulfide; Putrescine; L-Amino acid; Spermidine; gamma-L-Glutamyl-L-cysteine; Spermine; RX; Cys-Gly; Cadaverine; 5-Oxoproline; Trypanothione; R-S-Glutathione; Trypanothione disulfide; Bis-gamma-glutamylcystine; (5-L-Glutamyl)-L-amino acid; Dehydroascorbate; S-Substituted L-cysteine; S-Substituted N-acetyl-L-cysteine; R-S-Cysteinylglycine; Glutathionylspermidine; Glutathionylspermine; Bis(glutathionyl)spermine; Bis(glutathionyl)spermine disulfide; Aminopropylcadaverine; Glutathionylaminopropylcadaverine; Homotrypanothione; Homotrypanothione disulfide; Tryparedoxin; Tryparedoxin disulfide

## Related pathways
Arginine biosynthesis; Alanine, aspartate and glutamate metabolism; Cysteine and methionine metabolism; Taurine and hypotaurine metabolism; Cyanoamino acid metabolism
